# Nonribosomal peptide structures - Fructilactobacillus cliffordii
KEGG pathway fcli01054
Organism: Fructilactobacillus cliffordii (Prokaryotes > Bacteria > Bacilli > Fructilactobacillus)
Derived from the reference map by orthology, which does not show that the pathway is active here.
Class: Metabolism > Metabolism of terpenoids and polyketides

Genes:
  M3M38_01440: amino acid racemase [K01779; EC 5.1.1.13]
